MapMan bin: Multi-process regulation > SnRK1-kinase regulatory system
Species: Trifolium pratense
Database: MapMan bin assignment (PLAZA 5.0)
Identifier: 27.3
Parent bin: Multi-process regulation
Child terms with annotated genes: Multi-process regulation > SnRK1-kinase regulatory system > SnRK1 protein kinase complex (14); Multi-process regulation > SnRK1-kinase regulatory system > SnRK1-activating protein kinase (GRIK) (2); Multi-process regulation > SnRK1-kinase regulatory system > SnRK1-interacting factor (FLZ) (15)

Multi-process regulation > SnRK1-kinase regulatory system > SnRK1 protein kinase complex (14):
TPR.G5240, TPR.G10576, TPR.G11308, TPR.G33467, TPR.G31152, TPR.G5985, TPR.G19216, TPR.G26191, TPR.G14622, TPR.G13768, TPR.G26174, TPR.G35898, TPR.G33182, TPR.G34417

Multi-process regulation > SnRK1-kinase regulatory system > SnRK1-activating protein kinase (GRIK) (2):
TPR.G11565, TPR.G15553

Multi-process regulation > SnRK1-kinase regulatory system > SnRK1-interacting factor (FLZ) (15):
- TPR.G27139
- TPR.G8665
- TPR.G33945
- TPR.G18152
- TPR.G32116
- TPR.G5541
- TPR.G19194
- TPR.G12465
- TPR.G24310
- TPR.G34615
- TPR.G27482
- TPR.G26530
- TPR.G12617
- TPR.G37149
- TPR.G37190
